Central Metabolism in Steroidobacter denitrificans DSM 18526
Subsystem of EMBL GEMs Steroidobacter denitrificans DSM 18526, a genome-scale metabolic model of Steroidobacter denitrificans DSM 18526. It holds 3 reactions and 3 genes.
The model file names no subsystems; reactions are grouped by the subsystem or pathway that their identifiers have in BiGG, VMH, KEGG or MetaCyc, so a group may be only a fragment of its pathway.

1. Glycerol-3-phosphate dehydrogenase (FAD) (G3PD), EC 1.1.99.5
   FAD + Glycerol 3-phosphate → Dihydroxyacetone phosphate + FADH2  (cytosol)
   Genes: WP_083536473.1

2. Inositol 2-dehydrogenase (INS2D), EC 1.1.1.18
   Myo-Inositol + NAD+ → H+ + NADH + 2-Inosose  (cytosol)
   Genes: WP_083537209.1

3. 3-oxoacid CoA-transferase (Succinyl-CoA: acetoacetate) (OCOAT1), EC 2.8.3.5
   Acetoacetate + Succinyl-CoA → Acetoacetyl-CoA + Succinate  (cytosol)
   Genes: WP_066917900.1